N-acetylneuraminate metabolism in Microbacterium saccharophilum

Class: Amino-sugar metabolism. Proteins placed by automatic annotation (unreviewed entries).

Member: N-acylneuraminate cytidylyltransferase (EC 2.7.7.43). Genes: FVP74_01190 (A0A5C8I8Q2)
  an N-acylneuraminate + CTP = a CMP-N-acyl-beta-neuraminate + diphosphate [RHEA:11344]
